abscisic acid biosynthesis

Organism: Trifolium pratense
Source: RedcloverCyc enzyme list, placed on PMN pathways by enzyme name (computationally predicted pathway/genome database)

Reactions in order:
1. violaxanthin => trans-neoxanthin (EC 5.3.99.9; RXN1F-155)
   enzyme: neoxanthin synthase, encoded by TP57577_TGAC_V2_GENE32451, TP57577_TGAC_V2_GENE9726
2. trans-neoxanthin => 9'-cis-neoxanthin (EC 5.2.1; RXN-8074)
   no enzyme is linked to this step in the database
3. 9'-cis-neoxanthin + dioxygen => 2-cis,4-trans-xanthoxin + (3S,5R,6R)-3,5-dihydroxy-6,7-didehydro-5,6-dihydro-12'-apo-β-caroten-12'-al (EC 1.13.11.51; RXN-698)
   enzyme: 9-cis-epoxycarotenoid dioxygenase, encoded by TP57577_TGAC_V2_GENE1375, TP57577_TGAC_V2_GENE29761, TP57577_TGAC_V2_GENE1382, TP57577_TGAC_V2_GENE5264, TP57577_TGAC_V2_GENE35821, TP57577_TGAC_V2_GENE10772, TP57577_TGAC_V2_GENE39585
4. 2-cis,4-trans-xanthoxin + NAD+ => (+)-cis-abscisic aldehyde + NADH + H+ (EC 1.1.1.288; 1.1.1.288-RXN)
   enzyme: xanthoxin dehydrogenase, encoded by TP57577_TGAC_V2_GENE3305, TP57577_TGAC_V2_GENE17460, TP57577_TGAC_V2_GENE3867, TP57577_TGAC_V2_GENE18672
5. (+)-cis-abscisic aldehyde + H2O + dioxygen => H+ + 2-cis-abscisate + hydrogen peroxide (EC 1.2.3.14; 1.2.3.14-RXN)
   no enzyme is linked to this step in the database

Genes (13): TP57577_TGAC_V2_GENE32451, TP57577_TGAC_V2_GENE9726, TP57577_TGAC_V2_GENE1375, TP57577_TGAC_V2_GENE29761, TP57577_TGAC_V2_GENE1382, TP57577_TGAC_V2_GENE5264, TP57577_TGAC_V2_GENE35821, TP57577_TGAC_V2_GENE10772, TP57577_TGAC_V2_GENE39585, TP57577_TGAC_V2_GENE3305, TP57577_TGAC_V2_GENE17460, TP57577_TGAC_V2_GENE3867, TP57577_TGAC_V2_GENE18672

Identifier: PWY-695
Synonyms: ABA synthesis
Pathway class: Abscisic Acid Biosynthesis
Linked pathways: 2-cis-abscisate -> abscisic acid degradation to phaseic acid -> abscisic acid degradation by glucosylation
Expected taxonomic range: Embryophyta
Evidence in the reference record: experimental
References: PMID 15862093, 12692318

Summary (from the reference record of this pathway):
Abscisic acid was initially thought to induce abscission of leaves. Now, however, abscission is known to be regulated by ethylene. Accumulation of ABA during seed development has been associated with maturation of the seed, development of desiccation tolerance and suppression of vivipary. Rapid increases of ABA has also been linked to water stress-induced closure of stomata. (Buchanan et al, Biochemistry and Molecular Biology of Plants).
